Ubiquinone biosynthesis in Geovibrio thiophilus DSM 11263

Genome GCF_004087915.1 (Deferribacterota); 5 of 9 orthologous groups present.

- UbiA, 4-hydroxybenzoate polyprenyltransferase (COG0382; EC 2.5.1.39): EP073_RS07020 (WP_128466445.1, 282 aa)
  an all-trans-polyprenyl diphosphate + 4-hydroxybenzoate = a 4-hydroxy-3-(all-trans-polyprenyl)benzoate + diphosphate
- UbiD, 3-polyprenyl-4-hydroxybenzoate decarboxylase catalytic subunit (COG0043; EC 4.1.1.98): EP073_RS11285 (WP_128467250.1, 612 aa), EP073_RS13550 (WP_128467693.1, 421 aa)
  a 4-hydroxy-3-(all-trans-polyprenyl)benzoate + H(+) = a 2-(all-trans-polyprenyl)phenol + CO2
- UbiX, 3-polyprenyl-4-hydroxybenzoate decarboxylase partner subunit (COG0163; EC 2.5.1.129): EP073_RS07015 (WP_128466444.1, 185 aa)
  dimethylallyl phosphate + FMNH2 = prenylated FMNH2 + phosphate
- AarF, Probable protein kinase of UbiI (COG0661): EP073_RS08210 (WP_241653982.1, 519 aa)
- UbiG, 2-polyprenyl-6-hydroxyphenol methylase (COG2227; EC 2.1.1.222): EP073_RS03435 (WP_128465775.1, 225 aa)
  a 3-(all-trans-polyprenyl)benzene-1,2-diol + S-adenosyl-L-methionine = a 2-methoxy-6-(all-trans-polyprenyl)phenol + S-adenosyl-L-homocysteine + H(+)
Not found in this genome: UbiC (COG3161), UbiH (COG0654), COQ7 (COG2941), COQ4 (COG5031)
